MapMan bin: Protein modification > targeting peptide maturation > endomembrane system > SPC endoplasmic signal peptidase complex > component SPCs2
Species: Sorghum bicolor
Database: MapMan bin assignment (PLAZA 5.0)
Identifier: 18.11.1.1.3
Parent bin: Protein modification > targeting peptide maturation > endomembrane system > SPC endoplasmic signal peptidase complex

Genes assigned to this bin (1):
- LOC8065833 (probable signal peptidase complex subunit 2)
